Organism: Atribacter laminatus RT761, genome GCF_015775515.1 (Other_Bacteria); 2 of 3 orthologous groups of one pathway present.

- LipA, Lipoate synthase (COG0320; EC 2.8.1.8): RT761_RS00300 (WP_218112103.1, 288 aa)
  [[Fe-S] cluster scaffold protein carrying a second [4Fe-4S](2+) cluster] + N(6)-octanoyl-L-lysyl-[protein] + 2 oxidized [2Fe-2S]-[ferredoxin] + 2 S-adenosyl-L-methionine + 4 H(+) = [[Fe-S] cluster scaffold protein] + N(6)-[(R)-dihydrolipoyl]-L-lysyl-[protein] + 4 Fe(3+) + 2 hydrogen sulfide + 2 5'-deoxyadenosine + 2 L-methionine + 2 reduced [2Fe-2S]-[ferredoxin]
- LplA, Lipoate-protein ligase A (COG0095; EC 6.3.1.20): RT761_RS00295 (WP_218112102.1, 326 aa), RT761_RS09440 (WP_218111172.1, 330 aa)
  L-lysyl-[lipoyl-carrier protein] + (R)-lipoate + ATP = N(6)-[(R)-lipoyl]-L-lysyl-[lipoyl-carrier protein] + AMP + diphosphate + H(+)
Not found in this genome: LipB (COG0321)

Pathway or system: Lipoate biosynthesis.
